A KEGG organism pathway
Organism: Nitratidesulfovibrio liaohensis (Prokaryotes > Bacteria > Thermodesulfobacteriota > Nitratidesulfovibrio)
The steps and any description are KEGG's general ones. This genome's genes are matched to them by orthology.
Only part of this genome's gene assignments is listed here.

Reaction sequence 1:
(1) alpha-D-Glucose => alpha-D-Glucose 6-phosphate. ATP + alpha-D-Glucose <=> ADP + alpha-D-Glucose 6-phosphate (R01786, EC 2.7.1.2). Catalysed by glucokinase: KPS_001093.
(2) alpha-D-Glucose 6-phosphate <=> D-Fructose 6-phosphate (R13199, EC 5.3.1.9). Catalysed by glucose-6-phosphate isomerase: KPS_002517.
(3) D-Fructose 6-phosphate => D-Fructose 1,6-bisphosphate. ATP + D-Fructose 6-phosphate <=> ADP + D-Fructose 1,6-bisphosphate (R00756, EC 2.7.1.11). Catalysed by 6-phosphofructokinase 1: KPS_000952.
(4) D-Fructose 1,6-bisphosphate <=> Glycerone phosphate + D-Glyceraldehyde 3-phosphate (R01068, EC 4.1.2.13). Catalysed by fructose-bisphosphate aldolase, class II: fba (KPS_000024); fructose-bisphosphate aldolase / 2-amino-3,7-dideoxy-D-threo-hept-6-ulosonate synthase: KPS_001997.
(5) Glycerone phosphate <=> D-Glyceraldehyde 3-phosphate. D-Glyceraldehyde 3-phosphate <=> Glycerone phosphate (R01015, EC 5.3.1.1). Catalysed by triosephosphate isomerase (TIM): tpiA (KPS_000450).
(6) D-Glyceraldehyde 3-phosphate <=> 3-Phospho-D-glyceroyl phosphate. D-Glyceraldehyde 3-phosphate + Orthophosphate + NAD+ <=> 3-Phospho-D-glyceroyl phosphate + NADH + H+ (R01061, EC 1.2.1.12). Catalysed by glyceraldehyde 3-phosphate dehydrogenase (phosphorylating): gap (KPS_000023), gap (KPS_001718).
(7) 3-Phospho-D-glyceroyl phosphate <=> 3-Phospho-D-glycerate. ATP + 3-Phospho-D-glycerate <=> ADP + 3-Phospho-D-glyceroyl phosphate (R01512, EC 2.7.2.3). Catalysed by phosphoglycerate kinase: KPS_001174.
(8) 3-Phospho-D-glycerate <=> 2-Phospho-D-glycerate. 2-Phospho-D-glycerate <=> 3-Phospho-D-glycerate (R01518, EC 5.4.2.11, 5.4.2.12). Catalysed by 2,3-bisphosphoglycerate-dependent phosphoglycerate mutase: gpmA (KPS_001746); 2,3-bisphosphoglycerate-independent phosphoglycerate mutase: gpmI (KPS_000557); 2,3-bisphosphoglycerate-independent phosphoglycerate mutase: KPS_001694.
(9) 2-Phospho-D-glycerate <=> Phosphoenolpyruvate. 2-Phospho-D-glycerate <=> Phosphoenolpyruvate + H2O (R00658, EC 4.2.1.11). Catalysed by enolase 1/2/3: eno (KPS_002057), eno (KPS_002709).
(10) Phosphoenolpyruvate => Pyruvate. ATP + Pyruvate <=> ADP + Phosphoenolpyruvate (R00200, EC 2.7.1.40). Catalysed by pyruvate kinase: pyk (KPS_001164).

Further reactions:
  D-Fructose 1,6-bisphosphate => D-Fructose 6-phosphate. D-Fructose 1,6-bisphosphate + H2O <=> D-Fructose 6-phosphate + Orthophosphate (R00762, EC 3.1.3.11). Catalysed by fructose-1,6-bisphosphatase II: glpX (KPS_000227); fructose-1,6-bisphosphatase I: fbp (KPS_000523).
  Pyruvate <=> Acetyl-CoA. 2 Reduced ferredoxin + Acetyl-CoA + CO2 + 2 H+ <=> 2 Oxidized ferredoxin + Pyruvate + CoA (R01196, EC 1.2.7.1, 1.2.7.11). Catalysed by 2-oxoglutarate/2-oxoacid ferredoxin oxidoreductase subunit alpha: KPS_000223, KPS_000725, KPS_002296; 2-oxoglutarate/2-oxoacid ferredoxin oxidoreductase subunit beta: KPS_000224, KPS_000726, KPS_002297; pyruvate-ferredoxin/flavodoxin oxidoreductase: nifJ (KPS_002104).
  Enzyme N6-(dihydrolipoyl)lysine <=> Enzyme N6-(lipoyl)lysine. Enzyme N6-(dihydrolipoyl)lysine + NAD+ <=> Enzyme N6-(lipoyl)lysine + NADH + H+ (R07618, EC 1.8.1.4). Catalysed by dihydrolipoyl dehydrogenase: KPS_000322.
  beta-D-Glucose => beta-D-Glucose 6-phosphate. ATP + beta-D-Glucose <=> ADP + beta-D-Glucose 6-phosphate (R01600, EC 2.7.1.2). Catalysed by glucokinase: KPS_001093.
  alpha-D-Glucose 6-phosphate <=> beta-D-Glucose 6-phosphate (R02739, EC 5.3.1.9). Catalysed by glucose-6-phosphate isomerase: KPS_002517.
  alpha-D-Glucose 6-phosphate <=> beta-D-Fructose 6-phosphate (R02740, EC 5.3.1.9). Catalysed by glucose-6-phosphate isomerase: KPS_002517.
  D-Glyceraldehyde 3-phosphate => 3-Phospho-D-glycerate. D-Glyceraldehyde 3-phosphate + NADP+ + H2O <=> 3-Phospho-D-glycerate + NADPH + H+ (R01058, EC 1.2.1.9). Catalysed by glyceraldehyde-3-phosphate dehydrogenase (NADP+): KPS_002023.
  Pyruvate <=> Phosphoenolpyruvate. ATP + Pyruvate + H2O <=> AMP + Phosphoenolpyruvate + Orthophosphate (R00199, EC 2.7.9.2). Catalysed by pyruvate, water dikinase: KPS_000535, KPS_000878, KPS_001534, KPS_001537, KPS_002226, KPS_002229, KPS_002498, KPS_002775.
  Acetate => Acetyl-CoA. ATP + Acetate + CoA <=> AMP + Diphosphate + Acetyl-CoA (R00235, EC 6.2.1.1). Catalysed by acetyl-CoA synthetase: KPS_000002, acs (KPS_002020), acs (KPS_003213).
  Acetaldehyde <=> Acetate. Acetaldehyde + NAD+ + H2O <=> Acetate + NADH + H+ (R00710, EC 1.2.1.3). Catalysed by aldehyde dehydrogenase (NAD+): KPS_003053.
  Ethanol <=> Acetaldehyde. Ethanol + NAD+ <=> Acetaldehyde + NADH + H+ (R00754, EC 1.1.1.1). Catalysed by alcohol dehydrogenase: KPS_000431, KPS_001592, KPS_001711; alcohol dehydrogenase: KPS_000422.
  D-Glucose 1-phosphate <=> alpha-D-Glucose 6-phosphate (R00959, EC 5.4.2.2). Catalysed by phosphoglucomutase: pgm (KPS_000327); phosphomannomutase / phosphoglucomutase: KPS_003103.

The pathway described above: Glycolysis / Gluconeogenesis - Nitratidesulfovibrio liaohensis
KEGG pathway clih00010
Class: Metabolism > Carbohydrate metabolism

Glycolysis is the process of converting glucose into pyruvate and generating small amounts of ATP (energy) and NADH (reducing power). It is a central pathway that produces important precursor metabolites: six-carbon compounds of glucose-6P and fructose-6P and three-carbon compounds of glycerone-P, glyceraldehyde-3P, glycerate-3P, phosphoenolpyruvate, and pyruvate. Acetyl-CoA, another important precursor metabolite, is produced by oxidative decarboxylation of pyruvate. When the enzyme genes of this pathway are examined in completely sequenced genomes, the reaction steps of three-carbon compounds from glycerone-P to pyruvate form a conserved core module, which is found in almost all organisms and which sometimes contains operon structures in bacterial genomes. Gluconeogenesis is a synthesis pathway of glucose from noncarbohydrate precursors. It is essentially a reversal of glycolysis with minor variations of alternative paths.

Modules complete in this genome:
  Glycolysis, core module involving three-carbon compounds (M00002)
  Glycolysis (Embden-Meyerhof pathway), glucose => pyruvate (M00001)
  Pyruvate oxidation, pyruvate => acetyl-CoA (M00307)
